A KEGG organism pathway
Organism: Litchfieldia suaedae (Prokaryotes > Bacteria > Bacilli > Litchfieldia)
The steps and any description are KEGG's general ones. This genome's genes are matched to them by orthology.

## Reaction sequence 1
1) Chorismate <=> Isochorismate (R01717, EC 5.4.4.2). Catalysed by menaquinone-specific isochorismate synthase: IM538_19600.
2) Isochorismate => 2-Succinyl-5-enolpyruvyl-6-hydroxy-3-cyclohexene-1-carboxylate. Isochorismate + 2-Oxoglutarate <=> 2-Succinyl-5-enolpyruvyl-6-hydroxy-3-cyclohexene-1-carboxylate + CO2 (R08165, EC 2.2.1.9). Catalysed by 2-succinyl-5-enolpyruvyl-6-hydroxy-3-cyclohexene-1-carboxylate synthase: menD (IM538_19595).
3) 2-Succinyl-5-enolpyruvyl-6-hydroxy-3-cyclohexene-1-carboxylate => (1R,6R)-6-Hydroxy-2-succinylcyclohexa-2,4-diene-1-carboxylate. 2-Succinyl-5-enolpyruvyl-6-hydroxy-3-cyclohexene-1-carboxylate <=> (1R,6R)-6-Hydroxy-2-succinylcyclohexa-2,4-diene-1-carboxylate + Pyruvate (R08166, EC 4.2.99.20). Catalysed by 2-succinyl-6-hydroxy-2,4-cyclohexadiene-1-carboxylate synthase: menH (IM538_19590).
4) (1R,6R)-6-Hydroxy-2-succinylcyclohexa-2,4-diene-1-carboxylate => 2-Succinylbenzoate. 2-Succinylbenzoate + H2O <=> (1R,6R)-6-Hydroxy-2-succinylcyclohexa-2,4-diene-1-carboxylate (R04031, EC 4.2.1.113). Catalysed by o-succinylbenzoate synthase: menC (IM538_19575).
5) 2-Succinylbenzoate => 2-Succinylbenzoyl-CoA. ATP + 2-Succinylbenzoate + CoA <=> AMP + Diphosphate + 2-Succinylbenzoyl-CoA (R04030, EC 6.2.1.26). Catalysed by o-succinylbenzoate---CoA ligase: IM538_19580.
6) 2-Succinylbenzoyl-CoA <=> 1,4-Dihydroxy-2-naphthoyl-CoA. 2-Succinylbenzoyl-CoA <=> 1,4-Dihydroxy-2-naphthoyl-CoA + H2O (R07263, EC 4.1.3.36). Catalysed by naphthoate synthase: menB (IM538_19585).
7) 1,4-Dihydroxy-2-naphthoyl-CoA => 1,4-Dihydroxy-2-naphthoate. 1,4-Dihydroxy-2-naphthoyl-CoA + H2O <=> 1,4-Dihydroxy-2-naphthoate + CoA (R07262, EC 3.1.2.28). Catalysed by 1,4-dihydroxy-2-naphthoyl-CoA hydrolase: IM538_20040.
8) 1,4-Dihydroxy-2-naphthoate + all-trans-Polyprenyl diphosphate => Demethylmenaquinol. all-trans-Polyprenyl diphosphate + 1,4-Dihydroxy-2-naphthoate <=> Demethylmenaquinol + Diphosphate + CO2 (R10757, EC 2.5.1.74). Catalysed by 1,4-dihydroxy-2-naphthoate polyprenyltransferase: IM538_19605.
9) Demethylmenaquinol => Menaquinol. Demethylmenaquinol + S-Adenosyl-L-methionine <=> Menaquinol + S-Adenosyl-L-homocysteine (R09736, EC 2.1.1.163). Catalysed by demethylmenaquinone methyltransferase / 2-methoxy-6-polyprenyl-1,4-benzoquinol methylase: IM538_15775.

## Further reactions
* 2-Methoxy-6-all-trans-polyprenyl-1,4-benzoquinol => 5-Methoxy-2-methyl-3-(all-trans-polyprenyl)benzene-1,4-diol. S-Adenosyl-L-methionine + 2-Methoxy-6-all-trans-polyprenyl-1,4-benzoquinol <=> S-Adenosyl-L-homocysteine + 5-Methoxy-2-methyl-3-(all-trans-polyprenyl)benzene-1,4-diol (R09737, EC 2.1.1.201). Catalysed by demethylmenaquinone methyltransferase / 2-methoxy-6-polyprenyl-1,4-benzoquinol methylase: IM538_15775.
* Phylloquinone => Phylloquinol. Phylloquinone + NADH + H+ <=> Phylloquinol + NAD+ (R03816, EC 1.6.5.2). Catalysed by NAD(P)H dehydrogenase (quinone): IM538_21095; NAD(P)H dehydrogenase (quinone): wrbA (IM538_03560).
* Menaquinone => Menaquinol. Menaquinone + H+ + NADH <=> Menaquinol + NAD+ (R02964, EC 1.6.5.2). Catalysed by NAD(P)H dehydrogenase (quinone): IM538_21095; NAD(P)H dehydrogenase (quinone): wrbA.
* 3-(4-Hydroxyphenyl)pyruvate => Homogentisate. 3-(4-Hydroxyphenyl)pyruvate + Oxygen <=> Homogentisate + CO2 (R02521, EC 1.13.11.27). Catalysed by 4-hydroxyphenylpyruvate dioxygenase: hppD (IM538_12485).
* 2-Polyprenyl-6-methoxy-1,4-benzoquinone + S-Adenosyl-L-methionine <=> 2-Polyprenyl-3-methyl-6-methoxy-1,4-benzoquinone + S-Adenosyl-L-homocysteine (R08774). Catalysed by demethylmenaquinone methyltransferase / 2-methoxy-6-polyprenyl-1,4-benzoquinol methylase: IM538_15775.

This pathway is Ubiquinone and other terpenoid-quinone biosynthesis - Litchfieldia suaedae.
KEGG pathway csua00130
Class: Metabolism > Metabolism of cofactors and vitamins

Ubiquinone (UQ), also called coenzyme Q, and plastoquinone (PQ) are electron carriers in oxidative phosphorylation and photosynthesis, respectively. The quinoid nucleus of ubiquinone is derived from the shikimate pathway; 4-hydroxybenzoate is directly formed from chorismate in bacteria, while it can be formed from either chorismate or tyrosine in yeast. The following biosynthesis of terpenoid moiety involves reactions of prenylation, decarboxylation, and three hydroxylations alternating with three methylations. The order of these reactions are somewhat different between bacteria and yeast. Phylloquinone (vitamin K1), menaquinone (vitamin K2), and tocopherol (vitamin E) are fat-soluble vitamins. Phylloquinone is a compound present in all photosynthetic plants serving as a cofactor for photosystem I-mediated electron transport. Menaquinone is an obligatory component of the electron-transfer pathway in bacteria.

## Modules complete in this genome
* Menaquinone biosynthesis, chorismate (+ polyprenyl-PP) => menaquinol (M00116)
